Pathway: Fructose and mannose metabolism - Boseongicola sp. MH-Pat-all_autometa_1-3
KEGG pathway bosg00051
Organism: Boseongicola sp. MH-Pat-all_autometa_1-3 (Prokaryotes > Bacteria > Alphaproteobacteria > Boseongicola)
Projected from a reference pathway through KEGG orthologs, so not all of it need apply to this organism.
Only part of this genome's gene assignments is listed here.
Class: Metabolism > Carbohydrate metabolism

## Reactions
- D-Mannose 6-phosphate <=> D-Mannose 1-phosphate (R01818, EC 5.4.2.8). Catalysed by phosphomannomutase: GKR98_08200.
- D-Fructose 1,6-bisphosphate => D-Fructose 6-phosphate. D-Fructose 1,6-bisphosphate + H2O <=> D-Fructose 6-phosphate + Orthophosphate (R00762, EC 3.1.3.11). Catalysed by fructose-1,6-bisphosphatase II / sedoheptulose-1,7-bisphosphatase: glpX (GKR98_02380).
- D-Fructose 1,6-bisphosphate <=> D-Glyceraldehyde 3-phosphate. D-Fructose 1,6-bisphosphate <=> Glycerone phosphate + D-Glyceraldehyde 3-phosphate (R01068, EC 4.1.2.13). Catalysed by fructose-bisphosphate aldolase, class II: GKR98_08830.
- D-Fructose 1-phosphate <=> Glycerone phosphate + D-Glyceraldehyde (R02568, EC 4.1.2.13). Catalysed by fructose-bisphosphate aldolase, class II: GKR98_08830.
- alpha-D-Glucose <=> D-Fructose (R00878, EC 5.3.1.5). Catalysed by xylose isomerase: xylA (GKR98_10155), xylA (GKR98_13735).
